Organism: Caldisalinibacter kiritimatiensis. Proteins placed by automatic annotation (unreviewed entries).

Sub-pathway: UMP from uracil
Step 1 of 1: uracil phosphoribosyltransferase (EC 2.4.2.9). Genes: upp (L21TH_2434, R1AQX3)
  UMP + diphosphate = 5-phospho-alpha-D-ribose 1-diphosphate + uracil [RHEA:13017]

Sub-pathway: UMP from uridine
Step 1 of 1: uridine/cytidine kinase (EC 2.7.1.48). Genes: udk (L21TH_1844, R1CN37)
  uridine + ATP = UMP + ADP + H(+) [RHEA:16825]
  cytidine + ATP = CMP + ADP + H(+) [RHEA:24674]

Pathway: UMP biosynthesis via salvage pathway (pyrimidine metabolism) in Caldisalinibacter kiritimatiensis.
